MapMan bin: RNA processing > RNA modification > thiolation > CTU1-URM1 pathway > sulfur carrier protein (URM1)
Species: Utricularia gibba
Database: MapMan bin assignment (PLAZA 5.0)
Identifier: 16.5.5.1.2
Parent bin: RNA processing > RNA modification > thiolation > CTU1-URM1 pathway

Genes assigned to this bin (1):
- unitig_37.g12884
